# FGF23
Organism: Ovis aries

Receptors in cell-cell communication lists:
- FGFR1: listed by ConnectomeDB2025; inferred from the human pair; PMID 16081635, 16597617
- FGFR2: listed by ConnectomeDB2025; inferred from the human pair; PMID 16081635, 16597617
- FGFR3: listed by ConnectomeDB2025; inferred from the human pair; PMID 12032146, 16081635, 16597617
- FGFR4: listed by ConnectomeDB2025; inferred from the human pair; PMID 16081635, 16597617
- KL: listed by ConnectomeDB2025; inferred from the human pair; PMID 30605400